Molybdopterin biosynthesis in Podargus strigoides

Class: Cofactor biosynthesis. Proteins placed by automatic annotation (unreviewed entries).

Member: molybdopterin molybdotransferase (EC 2.10.1.1); molybdopterin adenylyltransferase (EC 2.7.7.75). Genes: Gphn (PODSTR_R02834, A0A7L4GRI8)
  adenylyl-molybdopterin + molybdate = Mo-molybdopterin + AMP + H(+) [RHEA:35047]
  molybdopterin + ATP + H(+) = adenylyl-molybdopterin + diphosphate [RHEA:31331]
Member: cyclic pyranopterin monophosphate synthase (EC 4.6.1.17); GTP 3',8-cyclase (EC 4.1.99.22). Genes: Mocs1 (PODSTR_R06996, A0A7L4GCG5)
  (8S)-3',8-cyclo-7,8-dihydroguanosine 5'-triphosphate = cyclic pyranopterin phosphate + diphosphate [RHEA:49580]
  GTP + AH2 + S-adenosyl-L-methionine = (8S)-3',8-cyclo-7,8-dihydroguanosine 5'-triphosphate + 5'-deoxyadenosine + L-methionine + A + H(+) [RHEA:49576]
Other members. Genes: Mocs2_1 (PODSTR_R14861, A0A7L4HCB8)
